triacylglycerol degradation

Organism: Triticum urartu
Source: WheataCyc enzyme list, placed on PMN pathways by enzyme name (computationally predicted pathway/genome database)

Identifier: LIPAS-PWY
Synonyms: triacylglyceride degradation; triacylglycerol hydrolysis; lipolysis
Pathway class: Fatty Acid and Lipid Degradation
Linked pathways: a 1-monoglyceride -> monoacylglycerol metabolism; a triglyceride -> diacylglycerol and triacylglycerol biosynthesis
Evidence in the reference record: computational

Summary (from the reference record of this pathway):
Triacylglycerol (TAG) degradation is critical to many plants for which lipids rather than carbohydrates are the major seed storage reserves. The breakdown of the seed storage lipid provides carbon skeletons and energy that can drive postgerminative plant growth before the plant root system and photosynthetic capacity are fully established. TAG degradation occurs in the seed oil body where TAG is deposited and stored. The liberated free fatty acids are transported to glyoxysomes where they are converted to acetyl-CoAs via the beta oxidation pathway (fatty acid β-oxidation II (peroxisome)). The acetyl-CoAs are eventually converted to carbohydrates via glyoxylate cycle (superpathway of glyoxylate cycle and fatty acid degradation). It is generally thought that the hydrolytic attack of TAG primarily occurs at the sn-1 or sn-3 positions but not the sn-2 position. Sn-2 monoacylglycerols are naturally racemized to sn-1 monoacylglycerols to be completely hydrolyzed by monoacylglycerol lipases (pg255 in). Despite the importance of the pathway for plants, there is still not much known about the plant enzymes and genes of the pathway, especially di- and mono-acylglycerol lipases. To date, only an Arabidopsis triacylglycerol lipase has been biochemically and genetically proven to play a role in the breakdown of seed storage TAG during seed germination.

Steps:
1. a triacyl-sn-glycerol + H2O => a 1,2-diacyl-sn-glycerol + a fatty acid + H+ (EC 3.1.1.34, 3.1.1.3; TRIACYLGLYCEROL-LIPASE-RXN)
   enzyme: TGL1, encoded by TuG1812G0200004676.01, TuG1812G0200004677.01, TuG1812G0700001991.01, TuG1812G0100003598.01, TuG1812G0700002186.01, TuG1812G0200005213.01, TuG1812G0500003448.01, TuG1812G0700003291.01, TuG1812G0400001852.01, TuG1812G0500003517.01, TuG1812G0600001136.01, TuG1812G0700003686.01, TuG1812G0700003688.01, TuG1812G0400001950.01, TuG1812G0300000049.01, TuG1812G0600001199.01, TuG1812G0700003938.01, TuG1812G0700004083.01, TuG1812G0700004217.01, TuG1812G0700004248.01, TuG1812G0700004252.01, TuG1812G0700004253.01, TuG1812G0700004261.01, TuG1812G0700004262.01, TuG1812G0700005802.01, TuG1812G0700005804.01, TuG1812G0700005805.01, TuG1812G0700005816.01, TuG1812G0600001720.01, TuG1812G0600001721.01, TuG1812S0001446600.01, TuG1812G0600001983.01, TuG1812G0200000299.01, TuG1812S0001849700.01, TuG1812S0002237300.01, TuG1812S0002274900.01, TuG1812S0002329100.01, TuG1812G0400003304.01, TuG1812S0003052600.01, TuG1812G0600002506.01, TuG1812G0600002711.01, TuG1812U0000226900.01, TuG1812G0600002815.01, TuG1812G0600002816.01, TuG1812G0300002223.01, TuG1812G0300002287.01, TuG1812G0300002431.01, TuG1812G0400004003.01, TuG1812G0400004004.01, TuG1812G0200001271.01, TuG1812G0600003089.01, TuG1812G0600003228.01, TuG1812G0200001409.01, TuG1812G0300002798.01, TuG1812G0600003348.01, TuG1812G0500000442.01, TuG1812G0300002894.01, TuG1812G0600003560.01, TuG1812G0200001717.01, TuG1812G0300005426.01, TuG1812G0300005429.01, TuG1812G0300003190.01, TuG1812G0500004793.01, TuG1812G0500004801.01, TuG1812G0600004161.01, TuG1812G0600004163.01, TuG1812G0300003308.01, TuG1812G0500004818.01, TuG1812G0500001390.01, TuG1812G0700000031.01, TuG1812G0300003461.01, TuG1812G0300005779.01, TuG1812G0500001624.01, TuG1812G0100001177.01, TuG1812G0100001178.01, TuG1812G0100001179.01, TuG1812G0100001411.01, TuG1812G0400000091.01, TuG1812G0500001917.01, TuG1812G0500001969.01, TuG1812G0400000131.01, TuG1812G0300003913.01, TuG1812G0200003163.01, TuG1812G0100001972.01, TuG1812G0500005211.01, TuG1812G0500005272.01, TuG1812G0500005274.01, TuG1812G0700001038.01, TuG1812G0700001051.01, TuG1812G0300004304.01, TuG1812G0100002584.01, TuG1812G0100002704.01, TuG1812G0100002765.01, TuG1812G0100002773.01, TuG1812G0100002958.01, TuG1812G0100003024.01, TuG1812G0500002692.01, TuG1812G0100003349.01, TuG1812G0700001822.01, TuG1812G0700001823.01, TuG1812G0200004131.01, TuG1812G0400000707.01, TuG1812G0200004265.01, TuG1812G0200004516.01
   enzyme: TriacylGlycerol Lipase, encoded by TuG1812G0200005541.01, TuG1812G0700004612.01, TuG1812G0700005696.01, TuG1812G0700005697.01, TuG1812G0700005699.01, TuG1812G0700005708.01, TuG1812G0700005945.01, TuG1812G0700005947.01, TuG1812S0000587200.01, TuG1812S0002253600.01, TuG1812G0300005493.01
2. a 1,2-diacyl-sn-glycerol + H2O => a 2-acylglycerol + a fatty acid + H+ (EC 3.1.1.116, 3.1.1.79, 3.1.1.34; RXN-1602)
   no enzyme is linked to this step in the database
3. a 2-acylglycerol + H2O => glycerol + a fatty acid + H+ (EC 3.1.1.23, 3.1.1.79; RXN-7952)
   enzyme: 2-monoacylglycerol acylhydrolase, encoded by TuG1812G0100004396.01, TuG1812S0000803900.01, TuG1812G0300002762.01, TuG1812G0300002798.01, TuG1812G0200001431.01, TuG1812G0200001717.01

Genes (119): TuG1812G0200004676.01, TuG1812G0200004677.01, TuG1812G0700001991.01, TuG1812G0100003598.01, TuG1812G0700002186.01, TuG1812G0200005213.01, TuG1812G0200005541.01, TuG1812G0500003448.01, TuG1812G0700003291.01, TuG1812G0400001852.01, TuG1812G0500003517.01, TuG1812G0600001136.01, TuG1812G0700003686.01, TuG1812G0700003688.01, TuG1812G0400001950.01, TuG1812G0300000049.01, TuG1812G0600001199.01, TuG1812G0700003938.01, TuG1812G0700004083.01, TuG1812G0700004217.01, TuG1812G0700004248.01, TuG1812G0700004252.01, TuG1812G0700004253.01, TuG1812G0700004261.01, TuG1812G0700004262.01, TuG1812G0700004612.01, TuG1812G0700005696.01, TuG1812G0700005697.01, TuG1812G0700005699.01, TuG1812G0700005708.01, TuG1812G0700005802.01, TuG1812G0700005804.01, TuG1812G0700005805.01, TuG1812G0700005816.01, TuG1812G0700005945.01, TuG1812G0700005947.01, TuG1812G0600001720.01, TuG1812G0600001721.01, TuG1812S0000587200.01, TuG1812S0001446600.01, TuG1812G0600001983.01, TuG1812G0200000299.01, TuG1812S0001849700.01, TuG1812S0002237300.01, TuG1812S0002253600.01, TuG1812S0002274900.01, TuG1812S0002329100.01, TuG1812G0400003304.01, TuG1812S0003052600.01, TuG1812G0600002506.01, TuG1812G0600002711.01, TuG1812U0000226900.01, TuG1812G0600002815.01, TuG1812G0600002816.01, TuG1812G0300002223.01, TuG1812G0300002287.01, TuG1812G0300002431.01, TuG1812G0400004003.01, TuG1812G0400004004.01, TuG1812G0200001271.01, TuG1812G0600003089.01, TuG1812G0600003228.01, TuG1812G0200001409.01, TuG1812G0300002798.01, TuG1812G0600003348.01, TuG1812G0500000442.01, TuG1812G0300002894.01, TuG1812G0600003560.01, TuG1812G0200001717.01, TuG1812G0300005426.01, TuG1812G0300005429.01, TuG1812G0300005493.01, TuG1812G0300003190.01, TuG1812G0500004793.01, TuG1812G0500004801.01, TuG1812G0600004161.01, TuG1812G0600004163.01, TuG1812G0300003308.01, TuG1812G0500004818.01, TuG1812G0500001390.01, TuG1812G0700000031.01, TuG1812G0300003461.01, TuG1812G0300005779.01, TuG1812G0500001624.01, TuG1812G0100001177.01, TuG1812G0100001178.01, TuG1812G0100001179.01, TuG1812G0100001411.01, TuG1812G0400000091.01, TuG1812G0500001917.01, TuG1812G0500001969.01, TuG1812G0400000131.01, TuG1812G0300003913.01, TuG1812G0200003163.01, TuG1812G0100001972.01, TuG1812G0500005211.01, TuG1812G0500005272.01, TuG1812G0500005274.01, TuG1812G0700001038.01, TuG1812G0700001051.01, TuG1812G0300004304.01, TuG1812G0100002584.01, TuG1812G0100002704.01, TuG1812G0100002765.01, TuG1812G0100002773.01, TuG1812G0100002958.01, TuG1812G0100003024.01, TuG1812G0500002692.01, TuG1812G0100003349.01, TuG1812G0700001822.01, TuG1812G0700001823.01, TuG1812G0200004131.01, TuG1812G0400000707.01, TuG1812G0200004265.01, TuG1812G0200004516.01, TuG1812G0100004396.01, TuG1812S0000803900.01, TuG1812G0300002762.01, TuG1812G0200001431.01
